Organism: Arabidopsis thaliana
Source: PlantRegMap

Targets with a motif in open or footprinted chromatin (420):
COR27, AT2G02750, FIP1, AT4G17150, AT4G27700, AT4G15450, OTP84, AT2G35820, UVR8, AT1G68500, AT1G18410, DREB2C, AtSPO22, IQD28, WRKY23, STO, XGD1, TMK1, AT5G03480, AT4G03150, AT3G12640, HAT14, MMZ3, GR-RBP2, AT2G28360,
HSC70-1, AT4G23610, AT4G31270, AT1G67450, RUXF, AT3G10780, SK18, RSH3, ATPC1, AT1G24267, AT3G55070, AT5G15640, AT3G50140, AT2G46580, AT2G40130, COL9, AT3G16560, CYCJ18, BT4, AT5G26731, AT1G72890, AT2G28870, KCS8, MYB73, AT5G62300,
AT3G17250, AT4G19160, PRR9, AT1G53440, AT3G49630, AT4G17765, CYP76C1, AT5G22920, AT5G22930, TZP, AT5G49850, SPR1, GPT2, VAMP713, AT3G06145, PDX2, PANK2, AT5G60548, AT5G44080, GLL22, HA2, AT3G10185, AMY3, AT2G15960, AT5G49525,
AT1G76170, CRY2, BBX8, SVP, AT3G09550, DPE2, AT5G14790, AZG2, AT3G55573, MTO2, AT5G62360, AT2G30600, AT3G01310, HDA2, AT1G54020, AT2G44800, AT2G06040, AT1G55210, JMJD5, FBA6, AT1G26940, SEC61 BETA, SRO2, SEX1, AT5G57565,
AT4G17370, AT1G49140, AT3G56880, AT1G19900, TRM26, AT5G44260, AT2G40113, AT5G14970, XBAT35, LCBK1, AT1G62045, RCI2A, DEL2, MIR167d, AT3G20240, AT2G36410, AT1G01320, AT1G71000, G6PD5, AT1G19450, AT3G49560, AT5G54970, AT1G74460, AT1G69572, AT1G22630,
AT4G12900, AT1G21680, AT2G23390, AT3G02630, SBH1, AT4G38050, AT1G69710, AT5G53030, Fes1B, ECT6, AT5G63190, AT1G69587, AT5G16680, AT2G29628, AT3G02400, AT4G33700, AT1G53039, SLD1, CYP709B3, AT2G46170, AT5G04250, MFP1, AT1G64760, AT2G34990, AT4G02340,
UBC37, BGAL4, MPK7, WRKY29, ERD3, RLP42, ADR1-L1, ABI2, AT2G37585, AGL20, AT5G04750, AT3G57440, AT4G33467, AT3G49490, AT5G01880, AT4G34950, HVA22A, MIR858a, AT1G32700, IAA1, AT5G66070, AT3G09540, AT3G53990, AT1G26920, KIN2,
TOC1, NAC046, GRIK2, AT5G62720, AT5G61950, SYNC1, AT3G07030, AT5G46060, SCPL45, PDC2, AT5G15190, VAP27-2, AT1G73760, AT3G05130, AT1G65690, AT5G17000, RD22, PRA7, AT3G03030, AT5G65300, AT1G15125, AT5G43440, TTN5, AT3G56720, SHM7,
DREB2A, ABF1, PDK, CAT3, PRH75, AT4G19200, AT4G08540, WCRKC1, CYP705A25, ERF53, ACD32.1, CYSB, AT1G17940, MTO3, AT5G64395, AT5G56670, BLH7, AT4G30090, AT1G27470, NAC3, FER, AT5G30495, AT5G61040, RLP54, AT1G06470,
FAMT, AT1G16489, CYP71B20, AT5G53420, AT3G20230, AT2G15950, AT5G02580, AT5G17070, AT2G33390, AT1G14890, GA2, DPE1, PARC6, AT1G67300, AT4G22190, FBS1, AT5G61590, AT3G06410, FYD, ATL6, TRX-M4, GAE4, PIP5K9, NAC089, HA1,
AT5G40300, AT4G09012, AT4G27090, emb1688, PUB43, AT5G22860, AT4G19190, BPC2, BBX28, AT5G21105, AT5G64400, AT2G22080, AT5G64552, DRH1, PREP1, RGXT3, AT1G51090, AT5G09450, AT3G15980, GulLO2, AT1G72110, CCL, AT3G11825, AT5G62440, AT4G38380,
PECT1, ATMS1, AT5G64550, SNC4, AT1G26797, BBX13, UBC2, AT1G55535, NUC-L1, SCRL7, AT4G33920, AT3G58540, EXL2, AT3G47800, AT1G16480, AT3G59110, ASY1, AT1G01500, AT2G33830, ACR12, EMB1968, AT3G10020, AT2G04700, CAT1, AT1G73940,
AT5G66053, PNC2, AT1G54410, BBX29, ATSAC1, AT1G78070, AT3G27290, AT1G53450, AT1G75800, AT1G10657, AT3G05936, AT4G14230, AT2G34200, HSFA8, AT3G17120, AT5G22270, NAKR1, AT4G26370, AT2G01720, AT1G72120, A/N-InvC, AT2G27660, AT1G60580, PGR3, MYB28,
AT4G16146, SPL12, TPK1, DHS1, PRA1.H, AT2G17442, SMO2-1, TRM9, AT4G25835, AT3G16010, E13L3, AT4G30660, AT3G10300, AT1G11660, AT3G47680, AT5G24210, HSFA6B, AT2G46490, DAD2, AT3G03170, THIC, Plsp2A, AT1G75640, HCAR, AT2G21380,
PLDEPSILON, AAP7, AT3G15630, AT5G42420, AT3G13240, RSH1, NYC1, AT2G40081, DND1, ERD4, AT5G15980, ILL6, AT1G31772, AT1G14010, TUB9, AT1G19370, AT4G17360, CPSF73-II, AT5G44730, AT2G25190, AT3G29000, AT3G16180, CBSX3, TAP38, PGM,
AT1G71500, PRR5, AT2G30930, AT3G56050, AT5G17460, CBR, AT4G27100, FKF1, AT5G09445, AT4G29610, PAE2, SUB1, ISA3, AT5G40720, AT5G40180, MT2A, RAP2.2, AT3G05193, AT5G62210, AT1G76954, AT1G12180, AT4G39420, AT1G14020, SNC1, AT5G57790,
AT3G49370, AT2G36470, AT3G04540, AT5G60390, AT4G30650, AIF1, PWD, GRP7, EPR1, AATP1, AT2G42520, AT2G02440, AT1G07135, AT1G18420, AT5G53920, AT5G06660, ZIM, PRMT11, AT1G71490, AT4G33625

Regulon: AT3G10113 targets
